Photobacterium_phosphoreum_MAG_03_testmultiplegenomes (TheMEMOLab/SalmonMicrobialGenomeAtlas_SMGA): Pyrimidine synthesis
Organism: Photobacterium phosphoreum
22 reactions and 10 genes.

1. Carbamoyl-Phosphate Synthase (Glutamine-Hydrolysing) (CBPS), EC 6.3.5.5
   2 ATP + L-glutamine + Water + Bicarbonate → 2 ADP + Carbamoyl phosphate + L-glutamate + 2 proton + hydrogenphosphate  (cytosol)
   Genes: Photobacterium_phosphoreum_MAG_03__testmultiplegenomes.RAST.CDS.4626 and Photobacterium_phosphoreum_MAG_03__testmultiplegenomes.RAST.CDS.4625

2. aspartate carbamoyltransferase (ASPCT), EC 2.1.3.2
   L-aspartate + Carbamoyl phosphate → N-Carbamoyl-L-aspartate + proton + hydrogenphosphate  (cytosol)
   Genes: Photobacterium_phosphoreum_MAG_03__testmultiplegenomes.RAST.CDS.3907 or Photobacterium_phosphoreum_MAG_03__testmultiplegenomes.RAST.CDS.3908

3. Dihydroorotase (DHORTS), EC 3.5.2.3
   (S)-dihydroorotate + Water ⇌ N-Carbamoyl-L-aspartate + proton  (cytosol)
   Genes: Photobacterium_phosphoreum_MAG_03__testmultiplegenomes.RAST.CDS.3605

4. CTP Synthase (Glutamine) (CTPS2), EC 6.3.4.2
   ATP + L-glutamine + Water + UTP → ADP + CTP + L-glutamate + 2 proton + hydrogenphosphate  (cytosol)
   Genes: Photobacterium_phosphoreum_MAG_03__testmultiplegenomes.RAST.CDS.1619

5. dihydoorotic acid dehydrogenase (quinone8) (DHORD2)
   (S)-dihydroorotate + Ubiquinone-8 → Orotate + Ubiquinol-8  (cytosol)
   Genes: Photobacterium_phosphoreum_MAG_03__testmultiplegenomes.RAST.CDS.831

6. Orotidine-5-phosphate pyrophosphate phosphoribosyltransferase (OROTPT)
   Orotate + 5-Phospho-alpha-D-ribose 1-diphosphate → Orotidine 5-phosphate + Diphosphate  (cytosol)
   Genes: Photobacterium_phosphoreum_MAG_03__testmultiplegenomes.RAST.CDS.4891

7. Orotidine-5-Phosphate Decarboxylase (OMPDC), EC 4.1.1.23
   proton + Orotidine 5-phosphate → Carbon dioxide + UMP  (cytosol)
   Genes: Photobacterium_phosphoreum_MAG_03__testmultiplegenomes.RAST.CDS.3570

8. dihydroorotic acid (menaquinone-8) (DHORD5)
   (S)-dihydroorotate + Menaquinone 8 → Menaquinol 8 + Orotate  (cytosol)
   Genes: Photobacterium_phosphoreum_MAG_03__testmultiplegenomes.RAST.CDS.831

9. Uridine Kinase (ATP:Uridine) (URIK1), EC 2.7.1.213, 2.7.1.48
   ATP + Uridine → ADP + proton + UMP  (cytosol)
   Genes: Photobacterium_phosphoreum_MAG_03__testmultiplegenomes.RAST.CDS.2092

10. cytidine kinase (dCTP:Cytidine) (URIK10)
   Cytidine + dCTP → CMP + dCDP + proton  (cytosol)
   Genes: Photobacterium_phosphoreum_MAG_03__testmultiplegenomes.RAST.CDS.2092

11. cytidine kinase (dUTP:Cytidine) (URIK11)
   Cytidine + dUTP → CMP + dUDP + proton  (cytosol)
   Genes: Photobacterium_phosphoreum_MAG_03__testmultiplegenomes.RAST.CDS.2092

12. cytidine kinase (dATP:Cytidine) (URIK12)
   Cytidine + dATP → CMP + dADP + proton  (cytosol)
   Genes: Photobacterium_phosphoreum_MAG_03__testmultiplegenomes.RAST.CDS.2092

13. cytidine kinase (dGTP:Cytidine) (URIK13)
   Cytidine + dGTP → CMP + dGDP + proton  (cytosol)
   Genes: Photobacterium_phosphoreum_MAG_03__testmultiplegenomes.RAST.CDS.2092

14. cytidine kinase (dTTP:Cytidine) (URIK14)
   Cytidine + dTTP → CMP + dTDP + proton  (cytosol)
   Genes: Photobacterium_phosphoreum_MAG_03__testmultiplegenomes.RAST.CDS.2092

15. uridine kinase (GTP:Uridine) (URIK2), EC 2.7.1.48
   GTP + Uridine → GDP + proton + UMP  (cytosol)
   Genes: Photobacterium_phosphoreum_MAG_03__testmultiplegenomes.RAST.CDS.2092

16. uridine kinase (ITP:Uridine) (URIK3), EC 2.7.1.48
   ITP(3-) + Uridine → proton + IDP(3-) + UMP  (cytosol)
   Genes: Photobacterium_phosphoreum_MAG_03__testmultiplegenomes.RAST.CDS.2092

17. uridine kinase (UTP:Uridine) (URIK4)
   Uridine + UTP → proton + UDP + UMP  (cytosol)
   Genes: Photobacterium_phosphoreum_MAG_03__testmultiplegenomes.RAST.CDS.2092

18. uridine kinase (dCTP:Uridine) (URIK5)
   dCTP + Uridine → dCDP + proton + UMP  (cytosol)
   Genes: Photobacterium_phosphoreum_MAG_03__testmultiplegenomes.RAST.CDS.2092

19. uridine kinase (dUTP:Uridine) (URIK6)
   dUTP + Uridine → dUDP + proton + UMP  (cytosol)
   Genes: Photobacterium_phosphoreum_MAG_03__testmultiplegenomes.RAST.CDS.2092

20. uridine kinase (dATP:Uridine) (URIK7)
   dATP + Uridine → dADP + proton + UMP  (cytosol)
   Genes: Photobacterium_phosphoreum_MAG_03__testmultiplegenomes.RAST.CDS.2092

21. uridine kinase (dGTP:Uridine) (URIK8)
   dGTP + Uridine → dGDP + proton + UMP  (cytosol)
   Genes: Photobacterium_phosphoreum_MAG_03__testmultiplegenomes.RAST.CDS.2092

22. uridine kinase (dTTP:Uridine) (URIK9)
   dTTP + Uridine → dTDP + proton + UMP  (cytosol)
   Genes: Photobacterium_phosphoreum_MAG_03__testmultiplegenomes.RAST.CDS.2092

Genes: Photobacterium_phosphoreum_MAG_03__testmultiplegenomes.RAST.CDS.3907, Photobacterium_phosphoreum_MAG_03__testmultiplegenomes.RAST.CDS.3908, Photobacterium_phosphoreum_MAG_03__testmultiplegenomes.RAST.CDS.4626, Photobacterium_phosphoreum_MAG_03__testmultiplegenomes.RAST.CDS.4625, Photobacterium_phosphoreum_MAG_03__testmultiplegenomes.RAST.CDS.1619, Photobacterium_phosphoreum_MAG_03__testmultiplegenomes.RAST.CDS.831, Photobacterium_phosphoreum_MAG_03__testmultiplegenomes.RAST.CDS.3605, Photobacterium_phosphoreum_MAG_03__testmultiplegenomes.RAST.CDS.3570, Photobacterium_phosphoreum_MAG_03__testmultiplegenomes.RAST.CDS.4891, Photobacterium_phosphoreum_MAG_03__testmultiplegenomes.RAST.CDS.2092